Protein biosynthesis > organelle machinery > translation initiation
Tarenaya hassleriana, MapMan bin assignment (PLAZA 5.0)

Identifier: 17.7.3
Parent bin: Protein biosynthesis > organelle machinery
Child terms with annotated genes: Protein biosynthesis > organelle machinery > translation initiation > methionyl-tRNA formyltransferase (1); Protein biosynthesis > organelle machinery > translation initiation > initiation factor (IF-1) (1); Protein biosynthesis > organelle machinery > translation initiation > initiation factor (IF-2) (2); Protein biosynthesis > organelle machinery > translation initiation > initiation factor (IF-3) (2)

Protein biosynthesis > organelle machinery > translation initiation > methionyl-tRNA formyltransferase (1):
- THA.LOC104822436

Protein biosynthesis > organelle machinery > translation initiation > initiation factor (IF-1) (1):
- THA.LOC104814832

Protein biosynthesis > organelle machinery > translation initiation > initiation factor (IF-2) (2):
- THA.LOC104812285
- THA.LOC104813032

Protein biosynthesis > organelle machinery > translation initiation > initiation factor (IF-3) (2):
- THA.LOC104803547
- THA.LOC104807379
